Amino acid metabolism > amino acid degradation > branched-chain amino acids > leucine > methylcrotonoyl-CoA carboxylase heterodimer
Lotus japonicus, MapMan bin assignment (MapMan store resource 543)

Identifier: 4.6.7.5.1
Parent bin: Amino acid metabolism > amino acid degradation > branched-chain amino acids > leucine
Child terms with annotated genes: Amino acid metabolism > amino acid degradation > branched-chain amino acids > leucine > methylcrotonoyl-CoA carboxylase heterodimer > subunit alpha (1); Amino acid metabolism > amino acid degradation > branched-chain amino acids > leucine > methylcrotonoyl-CoA carboxylase heterodimer > subunit beta (1)

Amino acid metabolism > amino acid degradation > branched-chain amino acids > leucine > methylcrotonoyl-CoA carboxylase heterodimer > subunit alpha (1):
lotjagi5g1v0170200

Amino acid metabolism > amino acid degradation > branched-chain amino acids > leucine > methylcrotonoyl-CoA carboxylase heterodimer > subunit beta (1):
lotjagi4g1v0075200
